A KEGG organism pathway
Organism: Cellvibrio sp. PSBB006 (Prokaryotes > Bacteria > other Gammaproteobacteria > Cellvibrio)
Projected from a reference pathway through KEGG orthologs, so not all of it need apply to this organism.

## Reaction sequence 1
1) D-Glucuronate <=> D-Fructuronate (R01482, EC 5.3.1.12). Catalysed by glucuronate isomerase: CBR65_20460.
2) D-Fructuronate <=> D-Mannonate. D-Mannonate + NAD+ <=> D-Fructuronate + NADH + H+ (R02454, EC 1.1.1.57). Catalysed by fructuronate reductase: CBR65_11420.
3) D-Mannonate <=> 2-Dehydro-3-deoxy-D-gluconate. D-Mannonate <=> 2-Dehydro-3-deoxy-D-gluconate + H2O (R05606, EC 4.2.1.8). Catalysed by mannonate dehydratase: CBR65_07840; mannonate dehydratase: CBR65_16755.
4) 2-Dehydro-3-deoxy-D-gluconate <=> 2-Dehydro-3-deoxy-6-phospho-D-gluconate. ATP + 2-Dehydro-3-deoxy-D-gluconate <=> ADP + 2-Dehydro-3-deoxy-6-phospho-D-gluconate (R01541, EC 2.7.1.45). Catalysed by 2-dehydro-3-deoxygluconokinase: CBR65_11425.
5) 2-Dehydro-3-deoxy-6-phospho-D-gluconate <=> Pyruvate + D-Glyceraldehyde 3-phosphate. 2-Dehydro-3-deoxy-6-phospho-D-gluconate <=> D-Glyceraldehyde 3-phosphate + Pyruvate (R05605, EC 4.1.2.14). Catalysed by 2-dehydro-3-deoxyphosphogluconate aldolase / (4S)-4-hydroxy-2-oxoglutarate aldolase: CBR65_07390.

## Further reactions
  UDP-glucose <=> UDP-glucuronate. UDP-glucose + H2O + 2 NAD+ <=> UDP-glucuronate + 2 NADH + 2 H+ (R00286, EC 1.1.1.22). Catalysed by UDPglucose 6-dehydrogenase: CBR65_04880.
  beta-D-Glucuronoside => D-Glucuronate. H2O + beta-D-Glucuronoside <=> D-Glucuronate + Alcohol (R01478, EC 3.2.1.31). Catalysed by beta-glucuronidase: CBR65_15900.
  D-Xylulose <=> D-Xylulose 5-phosphate. ATP + D-Xylulose <=> ADP + D-Xylulose 5-phosphate (R01639, EC 2.7.1.17). Catalysed by xylulokinase: CBR65_16785.
  Pectin => Pectate. Pectin + n H2O <=> n Methanol + Pectate (R02362, EC 3.1.1.11). Catalysed by pectinesterase: CBR65_11415.
  D-Glucose 1-phosphate => UDP-glucose. UTP + D-Glucose 1-phosphate <=> Diphosphate + UDP-glucose (R00289, EC 2.7.7.9). Catalysed by UTP--glucose-1-phosphate uridylyltransferase: CBR65_03015.
  D-Galacturonate <=> D-Tagaturonate (R01983, EC 5.3.1.12). Catalysed by glucuronate isomerase: CBR65_20460.
  D-Altronate => 2-Dehydro-3-deoxy-D-gluconate. D-Altronate <=> 2-Dehydro-3-deoxy-D-gluconate + H2O (R01540, EC 4.2.1.7). Catalysed by altronate dehydratase large subunit: CBR65_08575.
  D-Xylose => D-Xylonolactone. D-Xylose + NAD+ <=> D-Xylonolactone + NADH + H+ (R01429, EC 1.1.1.175). Catalysed by D-xylose 1-dehydrogenase: CBR65_17060, CBR65_20420.
  2,5-Dioxopentanoate => 2-Oxoglutarate. 2,5-Dioxopentanoate + NADP+ + H2O <=> 2-Oxoglutarate + NADPH + H+ (R00264, EC 1.2.1.26). Catalysed by 2,5-dioxopentanoate dehydrogenase: CBR65_17345.
  D-Xylose <=> D-Xylulose (R01432, EC 5.3.1.5). Catalysed by xylose isomerase: CBR65_16790.
  Pectate => 4-(4-Deoxy-alpha-D-gluc-4-enuronosyl)-D-galacturonate. Pectate <=> 4-(4-Deoxy-alpha-D-gluc-4-enuronosyl)-D-galacturonate + Pectate (R02361, EC 4.2.2.2). Catalysed by pectate lyase: CBR65_05030, CBR65_13460, CBR65_13645, CBR65_13650; pectate lyase C: CBR65_13510.
  5-Dehydro-4-deoxy-D-glucuronate <=> (4S)-4,6-Dihydroxy-2,5-dioxohexanoate (R04383, EC 5.3.1.17). Catalysed by 4-deoxy-L-threo-5-hexosulose-uronate ketol-isomerase: CBR65_11485.
  D-Ribulose 5-phosphate <=> D-Xylulose 5-phosphate (R01529, EC 5.1.3.1). Catalysed by ribulose-phosphate 3-epimerase: CBR65_19845.
  D-Ribulose <=> D-Ribulose 5-phosphate. ATP + D-Ribulose <=> ADP + D-Ribulose 5-phosphate (R01526, EC 2.7.1.16). Catalysed by L-ribulokinase: CBR65_10755.
  L-Arabinose <=> L-Ribulose (R01761, EC 5.3.1.4). Catalysed by L-arabinose isomerase: CBR65_10745.
  L-Ribulose <=> L-Ribulose 5-phosphate. ATP + L-Ribulose <=> ADP + L-Ribulose 5-phosphate (R02439, EC 2.7.1.16). Catalysed by L-ribulokinase: CBR65_10755.
  L-Ribulose 5-phosphate <=> D-Xylulose 5-phosphate (R05850, EC 5.1.3.4). Catalysed by L-ribulose-5-phosphate 4-epimerase: araD (CBR65_10750).

This pathway is Pentose and glucuronate interconversions - Cellvibrio sp. PSBB006.
KEGG pathway cell00040
Class: Metabolism > Carbohydrate metabolism

## Modules complete in this genome
  Glucuronate degradation, glucuronate => pyruvate + glyceraldehyde-3P (M00061)
